A KEGG organism pathway
Organism: Loigolactobacillus backii (Prokaryotes > Bacteria > Bacilli > Loigolactobacillus)
The steps and any description are KEGG's general ones. This genome's genes are matched to them by orthology.

## Reaction sequence 1
Step 1: Oxaloacetate + Acetyl-CoA <=> Citrate. Citrate + CoA <=> Acetyl-CoA + H2O + Oxaloacetate (R00351, EC 2.3.3.1, 2.3.3.5). Catalysed by citrate synthase: AYR52_04085.
Step 2: Citrate <=> Isocitrate. Citrate <=> cis-Aconitate + H2O (R01325, EC 4.2.1.3). Catalysed by aconitate hydratase: AYR52_04080. Then: Isocitrate <=> cis-Aconitate + H2O (R01900, EC 4.2.1.3). Catalysed by aconitate hydratase: AYR52_04080. Alternatively: Citrate <=> Isocitrate (R01324, EC 4.2.1.3). Catalysed by aconitate hydratase: AYR52_04080.
Step 3: Isocitrate => 2-Oxoglutarate. Isocitrate + NADP+ <=> Oxalosuccinate + NADPH + H+ (R01899, EC 1.1.1.42). Catalysed by isocitrate dehydrogenase: AYR52_09490. Then: Oxalosuccinate <=> 2-Oxoglutarate + CO2 (R00268, EC 1.1.1.42). Catalysed by isocitrate dehydrogenase: AYR52_09490. Alternatively: Isocitrate + NADP+ <=> 2-Oxoglutarate + CO2 + NADPH + H+ (R00267, EC 1.1.1.42). Catalysed by isocitrate dehydrogenase: AYR52_09490.

## Reaction sequence 2 (genes listed for only part of it)
Step 1: Acetyl-CoA + Oxaloacetate <=> Citrate. Reaction R00351 (AYR52_04085), as in step 1 of reaction sequence 1.
Step 2: Citrate <=> Isocitrate. Reaction R01325 (AYR52_04080), as in step 2 of reaction sequence 1. Then: Reaction R01900 (AYR52_04080), as in step 2 of reaction sequence 1. Alternatively: Reaction R01324 (AYR52_04080), as in step 2 of reaction sequence 1.
Step 3: Isocitrate => 2-Oxoglutarate. Reaction R01899 (AYR52_09490), as in step 3 of reaction sequence 1. Then: Reaction R00268 (AYR52_09490), as in step 3 of reaction sequence 1. Alternatively: Reaction R00267 (AYR52_09490), as in step 3 of reaction sequence 1.
Step 4: 2-Oxoglutarate + Enzyme N6-(lipoyl)lysine => [Dihydrolipoyllysine-residue succinyltransferase] S-succinyldihydrolipoyllysine. Reaction R00621 then R03316 or R01700. No gene is listed for this step.
Step 5: [Dihydrolipoyllysine-residue succinyltransferase] S-succinyldihydrolipoyllysine <=> Succinyl-CoA + Enzyme N6-(dihydrolipoyl)lysine. Reaction R02570. No gene is listed for this step.
Step 6: Enzyme N6-(dihydrolipoyl)lysine <=> Enzyme N6-(lipoyl)lysine. Enzyme N6-(dihydrolipoyl)lysine + NAD+ <=> Enzyme N6-(lipoyl)lysine + NADH + H+ (R07618, EC 1.8.1.4). Catalysed by dihydrolipoyl dehydrogenase: AYR52_10640.
Step 7: Succinyl-CoA <=> Succinate. Reaction R00405 or R00432 or R00727 or R10343. No gene is listed for this step.
Step 8: Succinate <=> Fumarate. Reaction R02164. No gene is listed for this step.
Step 9: Fumarate <=> (S)-Malate. (S)-Malate <=> Fumarate + H2O (R01082, EC 4.2.1.2). Catalysed by fumarate hydratase, class II: AYR52_01535.
Step 10: (S)-Malate => Oxaloacetate. Reaction R00342 or R00361. No gene is listed for this step.

## Further reactions
Pyruvate => Oxaloacetate. ATP + Pyruvate + HCO3- <=> ADP + Orthophosphate + Oxaloacetate (R00344, EC 6.4.1.1). Catalysed by pyruvate carboxylase: AYR52_05240.

This pathway is Citrate cycle (TCA cycle) - Loigolactobacillus backii.
KEGG pathway lbt00020
Class: Metabolism > Carbohydrate metabolism

The citrate cycle (TCA cycle, Krebs cycle) is an important aerobic pathway for the final steps of the oxidation of carbohydrates and fatty acids. The cycle starts with acetyl-CoA, the activated form of acetate, derived from glycolysis and pyruvate oxidation for carbohydrates and from beta oxidation of fatty acids. The two-carbon acetyl group in acetyl-CoA is transferred to the four-carbon compound of oxaloacetate to form the six-carbon compound of citrate. In a series of reactions two carbons in citrate are oxidized to CO2 and the reaction pathway supplies NADH for use in the oxidative phosphorylation and other metabolic processes. The pathway also supplies important precursor metabolites including 2-oxoglutarate. At the end of the cycle the remaining four-carbon part is transformed back to oxaloacetate. According to the genome sequence data, many organisms seem to lack genes for the full cycle, but contain genes for specific segments.

## Modules complete in this genome
Citrate cycle, first carbon oxidation, oxaloacetate => 2-oxoglutarate (M00010)
